One subsystem of Path2Models BMID000000142417, a genome-scale metabolic model of Eremothecium cymbalariae (strain CBS 270.75 / DBVPG 7215 / KCTC 17166 / NRRL Y-17582): 10 reactions and 15 genes.
The model assigns no subsystems; reactions are grouped by the KEGG pathway of their KEGG reaction, so a group may be only a fragment of its pathway. Arrows are two-way because the pipeline did not curate directions.

1. Succinate:ubiquinone oxidoreductase, EC 1.3.5.1
   succinate(2-) + Ubiquinone ⇌ Ubiquinol + fumarate(2-)  (intracellular)
   Genes: TIM18 or Ecym_4190 or SDH3 or SDH1 or SDH2

2. Butanoyl-CoA:oxygen 2-oxidoreductase, EC 1.3.3.6, 1.3.8.1, 1.3.8.7, 1.3.99.-, 1.3.99.2, 1.3.99.3
   H(+) + crotonoyl-CoA(4-) + FADH2 ⇌ H(+) + butanoyl-CoA + FAD  (intracellular)
   Genes: POX1

3. Butanoyl-CoA:(acceptor) 2,3-oxidoreductase, EC 1.3.1.44, 1.3.8.1, 1.3.99.2
   H(+) + NADH(2-) + crotonoyl-CoA(4-) ⇌ butanoyl-CoA + NAD(+)  (intracellular)
   Genes: POX1

4. Succinate-semialdehyde:NAD+ oxidoreductase, EC 1.2.1.16, 1.2.1.24
   2 H(+) + NADH(2-) + succinate(2-) ⇌ 4-oxobutanoate + H2O + NAD(+)  (intracellular)
   Genes: UGA2

5. Succinate-semialdehyde:NADP+ oxidoreductase, EC 1.2.1.16, 1.2.1.79
   2 H(+) + succinate(2-) + NADPH ⇌ 4-oxobutanoate + H2O + NADP(+)  (intracellular)
   Genes: UGA2

6. acetyl-CoA:acetoacetyl-CoA C-acetyltransferase (thioester-hydrolysing, carboxymethyl-forming), EC 2.3.3.10, 4.1.3.5
   H(+) + CoA + (3S)-3-hydroxy-3-methylglutaryl-CoA(5-) ⇌ acetoacetyl-CoA(4-) + H2O + acetyl-CoA(4-)  (intracellular)
   Genes: ERG13

7. Acetyl-CoA:acetyl-CoA C-acetyltransferase, EC 2.3.1.16, 2.3.1.9
   CoA + acetoacetyl-CoA(4-) ⇌ 2 acetyl-CoA(4-)  (intracellular)
   Genes: ERG10

8. Acetyl-CoA:formate C-acetyltransferase, EC 1.97.1.4, 2.3.1.54
   CoA + pyruvate ⇌ acetyl-CoA(4-) + formate  (intracellular)
   Genes: LPD1 or PDB1 or PDA1 or LAT1

9. pyruvate:ferredoxin 2-oxidoreductase (CoA-acetylating), EC 1.2.7.-, 1.2.7.1
   H(+) + CO(2) + reduced ferredoxin + acetyl-CoA(4-) ⇌ CoA + oxidized ferredoxin + pyruvate  (intracellular)
   Genes: LPD1 or PDB1 or PDA1 or LAT1

10. pyruvate:pyruvate acetaldehydetransferase (decarboxylating), EC 2.2.1.6, 4.1.3.18
   H(+) + 2 pyruvate ⇌ CO(2) + 2-acetyllactate  (intracellular)
   Genes: ILV6 or ILV2

Genes: TIM18, Ecym_4190, SDH3, SDH1, SDH2, POX1, ERG10, ERG13, UGA2, ILV6, ILV2, LPD1, PDB1, PDA1, LAT1

Subsystem: Butanoate metabolism